Alanine, aspartate and glutamate metabolism - Candidatus Syntrophocurvum alkaliphilum
KEGG pathway salq00250
Organism: Candidatus Syntrophocurvum alkaliphilum (Prokaryotes > Bacteria > Clostridia > Syntrophocurvum)
Genes are placed on KEGG's reference pathway by orthology. The organism may not use every step.
Class: Metabolism > Amino acid metabolism

[Reactions]
* L-Glutamate <=> Ammonia + 2-Oxoglutarate. L-Glutamate + NAD+ + H2O <=> 2-Oxoglutarate + Ammonia + NADH + H+ (R00243, EC 1.4.1.2). Catalysed by glutamate dehydrogenase: SYNTR_0212.
* L-Glutamate => L-Glutamine. ATP + L-Glutamate + Ammonia <=> ADP + Orthophosphate + L-Glutamine (R00253, EC 6.3.1.2). Catalysed by glutamine synthetase: SYNTR_0170, SYNTR_0532, SYNTR_0826.
* L-Glutamine => Ammonia + L-Glutamate. L-Glutamine + H2O <=> L-Glutamate + Ammonia (R00256, EC 6.3.5.5). Catalysed by carbamoyl-phosphate synthase large subunit: SYNTR_1074; carbamoyl-phosphate synthase small subunit: SYNTR_1075.
* L-Glutamine => Carbamoyl phosphate. 2 ATP + L-Glutamine + HCO3- + H2O <=> 2 ADP + Orthophosphate + L-Glutamate + Carbamoyl phosphate (R00575, EC 6.3.5.5). Catalysed by carbamoyl-phosphate synthase large subunit: SYNTR_1074; carbamoyl-phosphate synthase small subunit: SYNTR_1075.
* 2-Oxoglutaramate => 2-Oxoglutarate. 2-Oxoglutaramate + H2O <=> 2-Oxoglutarate + Ammonia (R00269, EC 3.5.1.3). Catalysed by omega-amidase: SYNTR_1272.
* L-Glutamine => D-Glucosamine 6-phosphate. L-Glutamine + D-Fructose 6-phosphate <=> L-Glutamate + D-Glucosamine 6-phosphate (R00768, EC 2.6.1.16). Catalysed by glutamine---fructose-6-phosphate transaminase (isomerizing): SYNTR_2290, SYNTR_2291.
* L-Glutamine => 5-Phosphoribosylamine. 5-Phosphoribosylamine + Diphosphate + L-Glutamate <=> L-Glutamine + 5-Phospho-alpha-D-ribose 1-diphosphate + H2O (R01072, EC 2.4.2.14). Catalysed by amidophosphoribosyltransferase: SYNTR_0215.
* 2-Oxosuccinamate => Oxaloacetate. 2-Oxosuccinamate + H2O <=> Oxaloacetate + Ammonia (R00348, EC 3.5.1.3). Catalysed by omega-amidase: SYNTR_1272.
* L-Aspartate => Oxaloacetate. L-Aspartate + H2O + Oxygen <=> Oxaloacetate + Ammonia + Hydrogen peroxide (R00357, EC 1.4.3.16). Catalysed by L-aspartate oxidase: SYNTR_1911.
* L-Aspartate <=> L-Asparagine. ATP + L-Aspartate + L-Glutamine + H2O <=> AMP + Diphosphate + L-Asparagine + L-Glutamate (R00578, EC 6.3.5.4). Catalysed by asparagine synthase (glutamine-hydrolysing): SYNTR_2233.
* L-Aspartate => N6-(1,2-Dicarboxyethyl)-AMP. GTP + IMP + L-Aspartate <=> GDP + Orthophosphate + N6-(1,2-Dicarboxyethyl)-AMP (R01135, EC 6.3.4.4). Catalysed by adenylosuccinate synthase: SYNTR_2054.
* N6-(1,2-Dicarboxyethyl)-AMP => Fumarate. N6-(1,2-Dicarboxyethyl)-AMP <=> Fumarate + AMP (R01083, EC 4.3.2.2). Catalysed by adenylosuccinate lyase: SYNTR_0214.
* L-Aspartate => N-Carbamoyl-L-aspartate. Carbamoyl phosphate + L-Aspartate <=> Orthophosphate + N-Carbamoyl-L-aspartate (R01397, EC 2.1.3.2). Catalysed by aspartate carbamoyltransferase catalytic subunit: SYNTR_1077.
